A KEGG organism pathway
Organism: Staphylococcus debuckii (Prokaryotes > Bacteria > Bacilli > Staphylococcus)
Derived from the reference map by orthology, which does not show that the pathway is active here.

Genes
* rpoB (CNQ82_12970): DNA-directed RNA polymerase subunit beta [K03043; EC 2.7.7.6]
* rpoC (CNQ82_12965): DNA-directed RNA polymerase subunit beta' [K03046; EC 2.7.7.6]
* CNQ82_10550: DNA-directed RNA polymerase subunit alpha [K03040; EC 2.7.7.6]
* CNQ82_06005: DNA-directed RNA polymerase subunit omega [K03060; EC 2.7.7.6]
* CNQ82_10075: DNA-directed RNA polymerase subunit delta [K03048]

Name of this pathway: RNA polymerase - Staphylococcus debuckii
KEGG pathway sdb03020
Class: Genetic Information Processing > Transcription
